A KEGG organism pathway
Organism: Kineobactrum salinum (Prokaryotes > Bacteria > other Gammaproteobacteria > Kineobactrum)
Genes are placed on KEGG's reference pathway by orthology. The organism may not use every step.

Reactions
L-Tyrosine => L-Tyrosyl-tRNA(Tyr). ATP + L-Tyrosine + tRNA(Tyr) <=> AMP + Diphosphate + L-Tyrosyl-tRNA(Tyr) (R02918, EC 6.1.1.1). Catalysed by tyrosyl-tRNA synthetase: tyrS (G3T16_11890).
L-Alanine => L-Alanyl-tRNA. ATP + L-Alanine + tRNA(Ala) <=> AMP + Diphosphate + L-Alanyl-tRNA (R03038, EC 6.1.1.7). Catalysed by alanyl-tRNA synthetase: alaS (G3T16_17800).
L-Arginine => L-Arginyl-tRNA(Arg). ATP + L-Arginine + tRNA(Arg) <=> AMP + Diphosphate + L-Arginyl-tRNA(Arg) (R03646, EC 6.1.1.19). Catalysed by arginyl-tRNA synthetase: G3T16_10825.
L-Asparaginyl-tRNA(Asn) => L-Aspartyl-tRNA(Asn). L-Asparaginyl-tRNA(Asn) + L-Glutamate + Orthophosphate + ADP <=> L-Aspartyl-tRNA(Asn) + L-Glutamine + ATP + H2O (R04212, EC 6.3.5.6). Catalysed by aspartyl-tRNA(Asn)/glutamyl-tRNA(Gln) amidotransferase subunit A: G3T16_08540, gatA (G3T16_15410), G3T16_18310; aspartyl-tRNA(Asn)/glutamyl-tRNA(Gln) amidotransferase subunit B: gatB (G3T16_15405); aspartyl-tRNA(Asn)/glutamyl-tRNA(Gln) amidotransferase subunit C: gatC (G3T16_15415).
L-Cysteine => L-Cysteinyl-tRNA(Cys). ATP + L-Cysteine + tRNA(Cys) <=> AMP + Diphosphate + L-Cysteinyl-tRNA(Cys) (R03650, EC 6.1.1.16). Catalysed by cysteinyl-tRNA synthetase: G3T16_19735.
Glutaminyl-tRNA => L-Glutamyl-tRNA(Gln). Glutaminyl-tRNA + L-Glutamate + Orthophosphate + ADP <=> L-Glutamyl-tRNA(Gln) + L-Glutamine + ATP + H2O (R03905, EC 6.3.5.7). Catalysed by aspartyl-tRNA(Asn)/glutamyl-tRNA(Gln) amidotransferase subunit A: G3T16_08540, gatA, G3T16_18310; aspartyl-tRNA(Asn)/glutamyl-tRNA(Gln) amidotransferase subunit B: gatB; aspartyl-tRNA(Asn)/glutamyl-tRNA(Gln) amidotransferase subunit C: gatC.
Glycine => Glycyl-tRNA(Gly). ATP + Glycine + tRNA(Gly) <=> AMP + Diphosphate + Glycyl-tRNA(Gly) (R03654, EC 6.1.1.14). Catalysed by glycyl-tRNA synthetase alpha chain: glyQ (G3T16_09770); glycyl-tRNA synthetase beta chain: G3T16_09765.
L-Histidine => L-Histidyl-tRNA(His). ATP + L-Histidine + tRNA(His) <=> AMP + Diphosphate + L-Histidyl-tRNA(His) (R03655, EC 6.1.1.21). Catalysed by histidyl-tRNA synthetase: hisS (G3T16_17650).
L-Lysine => L-Lysyl-tRNA. ATP + L-Lysine + tRNA(Lys) <=> AMP + Diphosphate + L-Lysyl-tRNA (R03658, EC 6.1.1.6). Catalysed by lysyl-tRNA synthetase, class II: lysS (G3T16_17170).
L-Methionine => L-Methionyl-tRNA. ATP + L-Methionine + tRNA(Met) <=> AMP + Diphosphate + L-Methionyl-tRNA (R03659, EC 6.1.1.10). Catalysed by methionyl-tRNA synthetase: G3T16_14255.
L-Methionyl-tRNA + 10-Formyltetrahydrofolate <=> Tetrahydrofolate + N-Formylmethionyl-tRNA (R03940, EC 2.1.2.9). Catalysed by methionyl-tRNA formyltransferase: fmt (G3T16_09795).
L-Phenylalanine => L-Phenylalanyl-tRNA(Phe). ATP + L-Phenylalanine + tRNA(Phe) <=> AMP + Diphosphate + L-Phenylalanyl-tRNA(Phe) (R03660, EC 6.1.1.20). Catalysed by phenylalanyl-tRNA synthetase alpha chain: pheS (G3T16_03770); phenylalanyl-tRNA synthetase beta chain: pheT (G3T16_03765).
L-Proline => L-Prolyl-tRNA(Pro). ATP + L-Proline + tRNA(Pro) <=> AMP + Diphosphate + L-Prolyl-tRNA(Pro) (R03661, EC 6.1.1.15). Catalysed by prolyl-tRNA synthetase: G3T16_06950.
L-Tryptophan => L-Tryptophanyl-tRNA(Trp). ATP + L-Tryptophan + tRNA(Trp) <=> AMP + Diphosphate + L-Tryptophanyl-tRNA(Trp) (R03664, EC 6.1.1.2). Catalysed by tryptophanyl-tRNA synthetase: trpS (G3T16_02715).
L-Valine => L-Valyl-tRNA(Val). ATP + L-Valine + tRNA(Val) <=> AMP + Diphosphate + L-Valyl-tRNA(Val) (R03665, EC 6.1.1.9). Catalysed by valyl-tRNA synthetase: G3T16_16540.
L-Aspartate => L-Aspartyl-tRNA(Asp). tRNA(Asp) + L-Aspartate + ATP <=> L-Aspartyl-tRNA(Asp) + Diphosphate + AMP (R05577, EC 6.1.1.12). Catalysed by aspartyl-tRNA synthetase: aspS (G3T16_06935).
L-Glutamate => L-Glutamyl-tRNA(Glu). tRNA(Glu) + L-Glutamate + ATP <=> L-Glutamyl-tRNA(Glu) + Diphosphate + AMP (R05578, EC 6.1.1.17). Catalysed by glutamyl-tRNA synthetase: G3T16_00725.

Other genes on the map
G3T16_11905: tRNA-Ala [K14218]
G3T16_14120: tRNA-Ala [K14218]
G3T16_00670: tRNA-Ala [K14218]
G3T16_07685: tRNA-Arg [K14219]
G3T16_18335: tRNA-Arg [K14219]
G3T16_19375: tRNA-Arg [K14219]
G3T16_19915: tRNA-Arg [K14219]
G3T16_03835: tRNA-Asn [K14220]
G3T16_18615: tRNA-Asp [K14221]
G3T16_20210: tRNA-Cys [K14222]
G3T16_15335: tRNA-Gln [K14223]
G3T16_02070: tRNA-Glu [K14224]
G3T16_06135: tRNA-Gly [K14225]
G3T16_02075: tRNA-Gly [K14225]
G3T16_13030: tRNA-Gly [K14225]
G3T16_11900: tRNA-Ile [K14227]
G3T16_14115: tRNA-Ile [K14227]
G3T16_20535: tRNA-Leu [K14228]
G3T16_05965: tRNA-Leu [K14228]
G3T16_17065: tRNA-Leu [K14228]
G3T16_12575: tRNA-Leu [K14228]
G3T16_06865: tRNA-Lys [K14229]
G3T16_05230: tRNA-Met [K14230]
G3T16_11505: tRNA-Ile [K14230]
G3T16_15290: tRNA-Met [K14230]
G3T16_10505: tRNA-Phe [K14231]
G3T16_19880: tRNA-Pro [K14232]
G3T16_03750: tRNA-Pro [K14232]
G3T16_10970: tRNA-Pro [K14232]
G3T16_20455: tRNA-Ser [K14233]
G3T16_17820: tRNA-Ser [K14233]
G3T16_02045: tRNA-Ser [K14233]
G3T16_12940: tRNA-Thr [K14234]
G3T16_01400: tRNA-Thr [K14234]
G3T16_13035: tRNA-Thr [K14234]
G3T16_13045: tRNA-Trp [K14235]
G3T16_13010: tRNA-Tyr [K14236]
G3T16_18610: tRNA-Val [K14237]
G3T16_05450: tRNA-Val [K14237]

The pathway described above: Aminoacyl-tRNA biosynthesis - Kineobactrum salinum
KEGG pathway kim00970
Class: Genetic Information Processing > Translation
